MapMan bin: Vesicle trafficking > autophagosome formation > nucleation > complex-I component *(ATG14)
Species: Solanum tuberosum
Database: MapMan bin assignment (Mercator4 v7, UniTato)
Identifier: 22.9.2.5
Parent bin: Vesicle trafficking > autophagosome formation > nucleation

Genes assigned to this bin (1):
- Soltu.DM.04G028520
